Oxidative Phosphorylation in Deinococcus murrayi DSM 11303
Subsystem of EMBL GEMs Deinococcus murrayi DSM 11303, a genome-scale metabolic model of Deinococcus murrayi DSM 11303. It holds 8 reactions and 6 genes.
The model file names no subsystems; reactions are grouped by the subsystem or pathway that their identifiers have in BiGG, VMH, KEGG or MetaCyc, so a group may be only a fragment of its pathway.

- 4 H+ [cytosol] + 0.5 O2 [cytosol] + Ubiquinol-8 [cytosol] -> H2O [cytosol] + Ubiquinone-8 [cytosol] + 4 H+ [periplasm]. Cytochrome oxidase bo3 (ubiquinol-8: 4 protons) (periplasm), no gene assigned.
- Ubiquinone-8 [cytosol] + D-Glucose [periplasm] + H2O [periplasm] -> Ubiquinol-8 [cytosol] + D-Gluconate [periplasm] + H+ [periplasm]. Glucose dehydrogenase (ubiquinone-8 as acceptor) (periplasm), encoded by WP_027459807.1.
- L-Lactate + Ubiquinone-8 -> Pyruvate + Ubiquinol-8 in the cytosol. L-Lactate dehydrogenase (ubiquinone) (EC 1.1.2.3), encoded by WP_027460014.1.
- H+ + NADPH + Ubiquinone -> NADP+ + Ubiquinol in the cytosol. QRr, encoded by WP_027461244.1.
- H+ + NADPH + Oxidized thioredoxin -> NADP+ + Reduced thioredoxin in the cytosol. Thioredoxin reductase (NADPH) (EC 1.8.1.9), encoded by WP_027459354.1 or WP_027460985.1 or WP_051363548.1.
- L-Lactate + Menaquinone 8 -> Menaquinol 8 + Pyruvate in the cytosol. L-Lactate dehydrogenase (menaquinone) (EC 1.1.2.3), encoded by WP_027460014.1.
- Menaquinol 8 [cytosol] + 2 H+ [periplasm] + Thiosulfate [periplasm] -> 2 H+ [cytosol] + Menaquinone 8 [cytosol] + Hydrogen sulfide [periplasm] + Sulfite [periplasm]. Thiosulfate Dehydrogenase menaquinone 8  periplasm, no gene assigned.
- Menaquinol 8 [cytosol] + Trithionate [periplasm] -> 4 H+ [cytosol] + Menaquinone 8 [cytosol] + Sulfite [periplasm] + Thiosulfate [periplasm]. Trithionate Reductase, no gene assigned.